EMBL GEMs Sphingobium herbicidovorans MH: Amino Acid Metabolism
Organism: Sphingobium herbicidovorans MH
4 reactions and 5 genes.
The model file names no subsystems; reactions are grouped by the subsystem or pathway that their identifiers have in BiGG, VMH, KEGG or MetaCyc, so a group may be only a fragment of its pathway.

- L-Alanine + H2O + NAD+ -> H+ + NADH + Ammonium + Pyruvate in the cytosol. L-alanine dehydrogenase (EC 1.4.1.1), encoded by WP_037465880.1.
- L-Aspartate 4-semialdehyde + H+ + NADPH + Putrescine -> H2O + NADP+ + Carboxyspermidine in the cytosol. Carboxyspermidine dehydrogenase (EC 1.5.1.43), encoded by WP_037468738.1.
- H+ + Carboxyspermidine -> CO2 + Spermidine in the cytosol. Carboxynorspermidine decarboxylase (EC 4.1.1.96), encoded by WP_037468612.1.
- N2-Acetyl-L-ornithine + L-Glutamate <-> N-Acetyl-L-glutamate + Ornithine in the cytosol. Ornithine transacetylase (EC 2.3.1.35), encoded by WP_037462088.1 or WP_037468688.1.